Acetyl-CoA biosynthesis in Aidingimonas halophila

Class: Metabolic intermediate biosynthesis. Proteins placed by automatic annotation (unreviewed entries).

Sub-pathway: acetyl-CoA from acetate
Step 1 of 2: acetate kinase (EC 2.7.2.1). Genes: ackA (SAMN05443545_105322, A0A1H3BTZ0)
  acetate + ATP = acetyl phosphate + ADP [RHEA:11352]
